Organism: Rattus norvegicus (translated from human by orthology)
Modification: phosphorylation
Evidence: text mining, prediction, high-throughput screens or automatic expansion of pathway diagrams; not curated as such by hand; the effect may be indirect

Proteins and sites reported downstream:
- Prkaa1: Thr183 [Sparser; PMID 16332922]

Upstream protein: Yrdc
Protein name: Threonylcarbamoyl-AMP synthase